One subsystem of EMBL GEMs Edaphobacter aggregans DSM 19364, a genome-scale metabolic model of Edaphobacter aggregans DSM 19364: 3 reactions and 1 gene.
The model file names no subsystems; reactions are grouped by the subsystem or pathway that their identifiers have in BiGG, VMH, KEGG or MetaCyc, so a group may be only a fragment of its pathway.

- H2O + Mannotetraose → D-Mannose + Mannotriose (beta-1,4) in the cytosol. Mannase, encoded by WP_035356338.1.
- H2O + Mannotriose (beta-1,4) → D-Mannose + Mannobiose (beta-1,4) in the cytosol. Mannase, encoded by WP_035356338.1.
- H2O + Mannobiose (beta-1,4) → 2 D-Mannose in the cytosol. Mannase, encoded by WP_035356338.1.

Subsystem: Mannan Metabolism